Tetrahydrofolate biosynthesis in Isoptericola variabilis 225

Class: Cofactor biosynthesis. Proteins placed by automatic annotation (unreviewed entries).

Sub-pathway: 2-amino-4-hydroxy-6-hydroxymethyl-7,8-dihydropteridine diphosphate from 7,8-dihydroneopterin triphosphate
Step 4 of 4: 2-amino-4-hydroxy-6-hydroxymethyldihydropteridine diphosphokinase (EC 2.7.6.3); dihydroneopterin aldolase (EC 4.1.2.25). Genes: Isova_2653 (F6FTY5)
  6-hydroxymethyl-7,8-dihydropterin + ATP = (7,8-dihydropterin-6-yl)methyl diphosphate + AMP + H(+) [RHEA:11412]
  7,8-dihydroneopterin = 6-hydroxymethyl-7,8-dihydropterin + glycolaldehyde [RHEA:10540]

Sub-pathway: 7,8-dihydrofolate from 2-amino-4-hydroxy-6-hydroxymethyl-7,8-dihydropteridine diphosphate and 4-aminobenzoate
Step 1 of 2: dihydropteroate synthase (EC 2.5.1.15). Genes: Isova_2654 (F6FTY6)
  (7,8-dihydropterin-6-yl)methyl diphosphate + 4-aminobenzoate = 7,8-dihydropteroate + diphosphate [RHEA:19949]

Sub-pathway: 5,6,7,8-tetrahydrofolate from 7,8-dihydrofolate
Step 1 of 1: dihydrofolate reductase (EC 1.5.1.3). Genes: Isova_2564 (F6FTA4)
  (6S)-5,6,7,8-tetrahydrofolate + NADP(+) = 7,8-dihydrofolate + NADPH + H(+) [RHEA:15009]
